L-leucine degradation in Corethrella appendiculata

Class: Amino-acid degradation. Proteins placed by automatic annotation (unreviewed entries).

Sub-pathway: (S)-3-hydroxy-3-methylglutaryl-CoA from 3-isovaleryl-CoA
Step 1 of 3: isovaleryl-CoA dehydrogenase (EC 1.3.8.4); short-chain acyl-CoA dehydrogenase (EC 1.3.8.1). Genes: U5EUB2
  3-methylbutanoyl-CoA + oxidized [electron-transfer flavoprotein] + H(+) = 3-methylbut-2-enoyl-CoA + reduced [electron-transfer flavoprotein] [RHEA:12276]
  hexanoyl-CoA + oxidized [electron-transfer flavoprotein] + H(+) = (2E)-hexenoyl-CoA + reduced [electron-transfer flavoprotein] [RHEA:43464]
  butanoyl-CoA + oxidized [electron-transfer flavoprotein] + H(+) = (2E)-butenoyl-CoA + reduced [electron-transfer flavoprotein] [RHEA:24004]
  pentanoyl-CoA + oxidized [electron-transfer flavoprotein] + H(+) = (2E)-pentenoyl-CoA + reduced [electron-transfer flavoprotein] [RHEA:43456]
Step 2 of 3: methylcrotonoyl-CoA carboxylase (EC 6.4.1.4). Genes: U5ESP2
  3-methylbut-2-enoyl-CoA + hydrogencarbonate + ATP = 3-methyl-(2E)-glutaconyl-CoA + ADP + phosphate + H(+) [RHEA:13589]
